Organism: Triticum dicoccoides
Source: MapMan bin assignment (PLAZA 5.0)

Genes assigned to this bin (9):
LOC119286143, LOC119353146, LOC119301000, LOC119362244, LOC119308518, TRIDC4BG021260, LOC119362035, TRIDC4BG033530, TRIDC4AG015410

MapMan bin: Protein homeostasis > ubiquitin-proteasome system > ubiquitin-fold protein conjugation > ubiquitin conjugation (ubiquitylation) > ubiquitin-activating E1 protein (UBA)
Identifier: 19.2.2.1.2
Parent bin: Protein homeostasis > ubiquitin-proteasome system > ubiquitin-fold protein conjugation > ubiquitin conjugation (ubiquitylation)
